A KEGG organism pathway
Organism: Methanogenic archaeon ISO4-H5 (Prokaryotes > Archaea > Thermoplasmatota > unclassified Thermoplasmata)
The steps and any description are KEGG's general ones. This genome's genes are matched to them by orthology.

## Reaction sequence 1 (genes listed for only part of it)
(1) 5-Phospho-alpha-D-ribose 1-diphosphate <=> 1-(5-Phospho-D-ribosyl)-ATP. 1-(5-Phospho-D-ribosyl)-ATP + Diphosphate <=> ATP + 5-Phospho-alpha-D-ribose 1-diphosphate (R01071, EC 2.4.2.17). Catalysed by ATP phosphoribosyltransferase: AR505_0494.
(2) 1-(5-Phospho-D-ribosyl)-ATP => Phosphoribosyl-AMP. 1-(5-Phospho-D-ribosyl)-ATP + H2O <=> Phosphoribosyl-AMP + Diphosphate (R04035, EC 3.6.1.31). Catalysed by phosphoribosyl-AMP cyclohydrolase / phosphoribosyl-ATP pyrophosphohydrolase: AR505_0486.
(3) Phosphoribosyl-AMP => 5-(5-Phospho-D-ribosylaminoformimino)-1-(5-phosphoribosyl)-imidazole-4-carboxamide. Phosphoribosyl-AMP + H2O <=> 5-(5-Phospho-D-ribosylaminoformimino)-1-(5-phosphoribosyl)-imidazole-4-carboxamide (R04037, EC 3.5.4.19). Catalysed by phosphoribosyl-AMP cyclohydrolase / phosphoribosyl-ATP pyrophosphohydrolase: AR505_0486.
(4) 5-(5-Phospho-D-ribosylaminoformimino)-1-(5-phosphoribosyl)-imidazole-4-carboxamide <=> N-(5'-Phospho-D-1'-ribulosylformimino)-5-amino-1-(5''-phospho-D-ribosyl)-4-imidazolecarboxamide (R04640, EC 5.3.1.16). Catalysed by phosphoribosylformimino-5-aminoimidazole carboxamide ribotide isomerase: AR505_0497.
(5) N-(5'-Phospho-D-1'-ribulosylformimino)-5-amino-1-(5''-phospho-D-ribosyl)-4-imidazolecarboxamide => D-erythro-1-(Imidazol-4-yl)glycerol 3-phosphate. N-(5'-Phospho-D-1'-ribulosylformimino)-5-amino-1-(5''-phospho-D-ribosyl)-4-imidazolecarboxamide + L-Glutamine <=> D-erythro-1-(Imidazol-4-yl)glycerol 3-phosphate + 1-(5'-Phosphoribosyl)-5-amino-4-imidazolecarboxamide + L-Glutamate (R04558, EC 4.3.2.10). Catalysed by imidazole glycerol-phosphate synthase subunit HisF: AR505_0487; imidazole glycerol-phosphate synthase subunit HisH: AR505_0496.
(6) D-erythro-1-(Imidazol-4-yl)glycerol 3-phosphate => 3-(Imidazol-4-yl)-2-oxopropyl phosphate. D-erythro-1-(Imidazol-4-yl)glycerol 3-phosphate <=> 3-(Imidazol-4-yl)-2-oxopropyl phosphate + H2O (R03457, EC 4.2.1.19). Catalysed by imidazoleglycerol-phosphate dehydratase: AR505_0488.
(7) 3-(Imidazol-4-yl)-2-oxopropyl phosphate <=> L-Histidinol phosphate. L-Histidinol phosphate + 2-Oxoglutarate <=> 3-(Imidazol-4-yl)-2-oxopropyl phosphate + L-Glutamate (R03243, EC 2.6.1.9). Catalysed by histidinol-phosphate aminotransferase: AR505_0495.
(8) L-Histidinol phosphate => L-Histidinol. Reaction R03013. No gene is listed for this step.
(9) L-Histidinol => L-Histidinal. L-Histidinol + NAD+ <=> L-Histidinal + NADH + H+ (R03012, EC 1.1.1.23). Catalysed by histidinol dehydrogenase: AR505_1073.
(10) L-Histidinal => L-Histidine. L-Histidinal + H2O + NAD+ <=> L-Histidine + NADH + H+ (R01163, EC 1.1.1.23). Catalysed by histidinol dehydrogenase: AR505_1073.

This pathway is Histidine metabolism - Methanogenic archaeon ISO4-H5.
KEGG pathway marc00340
Class: Metabolism > Amino acid metabolism
